7998 (GEMsforTrophicLevels): Transport reactions (part 6 of 20)
Organism: Ictalurus punctatus
3897 reactions and 695 genes.

- Na+ [extracellular] + proline [extracellular] -> Na+ [cytosol] + proline [cytosol]. HMR_5322, encoded by ENSIPUG00000008481 or ENSIPUG00000015906 or ENSIPUG00000015924 or ENSIPUG00000018332. PMID 12845534, 10823827, 11452978, 15632147.
- proline [cytosol] + serine [extracellular] <-> proline [extracellular] + serine [cytosol]. HMR_5506, encoded by ENSIPUG00000014258. PMID 14770309, 14770310.
- methionine [cytosol] + proline [extracellular] <-> methionine [extracellular] + proline [cytosol]. HMR_5517, encoded by ENSIPUG00000014258. PMID 14770309, 14770310.
- methionine [extracellular] + Na+ [extracellular] -> methionine [cytosol] + Na+ [cytosol]. HMR_5324, encoded by ENSIPUG00000001817 or ENSIPUG00000015906 or ENSIPUG00000015924 or ENSIPUG00000018332 or ENSIPUG00000019012 or ENSIPUG00000021152. PMID 12845534.
- methionine [cytosol] -> methionine [extracellular]. HMR_5073, encoded by ((ENSIPUG00000003434 or ENSIPUG00000020895) and ENSIPUG00000006979) or ENSIPUG00000001090 or ENSIPUG00000002628 or ENSIPUG00000003864 or ENSIPUG00000004978 or ENSIPUG00000014203 or ENSIPUG00000014258 or ENSIPUG00000016071 or ENSIPUG00000021320 or ENSIPUG00000021333 or ENSIPUG00000021711 or ENSIPUG00000023155 or ENSIPUG00000024202. PMID 12930836, 16288981, 911815, 10049700, 10574970, 11389679, 11557028, 11564694, 12824232, 14574404.
- methionine [cytosol] + serine [extracellular] <-> methionine [extracellular] + serine [cytosol]. HMR_5500, encoded by ENSIPUG00000014258. PMID 14770309, 14770310.
- methionine [cytosol] + tryptophan [extracellular] <-> methionine [extracellular] + tryptophan [cytosol]. HMR_5512, encoded by ENSIPUG00000014258. PMID 14770309, 14770310.
- methionine [cytosol] + phenylalanine [extracellular] <-> methionine [extracellular] + phenylalanine [cytosol]. HMR_5513, encoded by ENSIPUG00000014258. PMID 14770309, 14770310.
- methionine [cytosol] + tyrosine [extracellular] <-> methionine [extracellular] + tyrosine [cytosol]. HMR_5514, encoded by ENSIPUG00000014258. PMID 14770309, 14770310.
- leucine [cytosol] + methionine [extracellular] <-> leucine [extracellular] + methionine [cytosol]. HMR_5516, encoded by (ENSIPUG00000003434 or ENSIPUG00000020895) and ENSIPUG00000014258. PMID 14770309, 14770310.
- leucine [cytosol] + serine [extracellular] <-> leucine [extracellular] + serine [cytosol]. HMR_5505, encoded by ENSIPUG00000014258. PMID 14770309, 14770310.
- leucine [cytosol] + tryptophan [extracellular] <-> leucine [extracellular] + tryptophan [cytosol]. HMR_5526, encoded by ENSIPUG00000014258. PMID 14770309, 14770310.
- leucine [cytosol] + phenylalanine [extracellular] <-> leucine [extracellular] + phenylalanine [cytosol]. HMR_5535, encoded by ENSIPUG00000006410 or ENSIPUG00000014258 or ENSIPUG00000017069. PMID 14770309, 14770310.
- leucine [cytosol] + tyrosine [extracellular] <-> leucine [extracellular] + tyrosine [cytosol]. HMR_5543, encoded by ENSIPUG00000014258. PMID 14770309, 14770310.
- leucine [cytosol] + proline [extracellular] <-> leucine [extracellular] + proline [cytosol]. HMR_5557, encoded by ENSIPUG00000014258. PMID 14770309, 14770310.
- leucine [cytosol] + valine [extracellular] <-> leucine [extracellular] + valine [cytosol]. HMR_5559, encoded by ENSIPUG00000014258. PMID 14770309, 14770310.
- leucine [cytosol] + threonine [extracellular] <-> leucine [extracellular] + threonine [cytosol]. HMR_5560, encoded by ENSIPUG00000014258. PMID 14770309, 14770310.
- homoserine [cytosol] + leucine [extracellular] <-> homoserine [extracellular] + leucine [cytosol]. HMR_5561, encoded by ENSIPUG00000014258. PMID 14770309, 14770310.
- homoserine [cytosol] <-> homoserine [extracellular]. HMR_5441, encoded by ENSIPUG00000014203 or ENSIPUG00000016071. PMID 12930836, 16288981, 911815, 10049700, 10574970, 11389679, 11557028, 11564694, 12824232, 14574404.
- homoserine [cytosol] + serine [extracellular] <-> homoserine [extracellular] + serine [cytosol]. HMR_5510, encoded by ENSIPUG00000014258. PMID 14770309, 14770310.
- homoserine [cytosol] + methionine [extracellular] <-> homoserine [extracellular] + methionine [cytosol]. HMR_5521, encoded by ENSIPUG00000014258. PMID 14770309, 14770310.
- homoserine [cytosol] + tryptophan [extracellular] <-> homoserine [extracellular] + tryptophan [cytosol]. HMR_5531, encoded by ENSIPUG00000006410 or ENSIPUG00000014258 or ENSIPUG00000017069. PMID 14770309, 14770310.
- homoserine [cytosol] + phenylalanine [extracellular] <-> homoserine [extracellular] + phenylalanine [cytosol]. HMR_5540, encoded by ENSIPUG00000006410 or ENSIPUG00000014258 or ENSIPUG00000017069. PMID 14770309, 14770310.
- homoserine [cytosol] + tyrosine [extracellular] <-> homoserine [extracellular] + tyrosine [cytosol]. HMR_5548, encoded by ENSIPUG00000014258. PMID 14770309, 14770310.
- homoserine [cytosol] + proline [extracellular] <-> homoserine [extracellular] + proline [cytosol]. HMR_5566, encoded by ENSIPUG00000014258. PMID 14770309, 14770310.
- homoserine [cytosol] + valine [extracellular] <-> homoserine [extracellular] + valine [cytosol]. HMR_5573, encoded by ENSIPUG00000014258. PMID 14770309, 14770310.
- homoserine [cytosol] + threonine [extracellular] <-> homoserine [extracellular] + threonine [cytosol]. HMR_5575, encoded by ENSIPUG00000014258. PMID 14770309, 14770310.
- homoserine [cytosol] + isoleucine [extracellular] <-> homoserine [extracellular] + isoleucine [cytosol]. HMR_5577, encoded by ENSIPUG00000014258. PMID 14770309, 14770310.
- homoserine [extracellular] + Na+ [extracellular] + serine [cytosol] -> homoserine [cytosol] + Na+ [cytosol] + serine [extracellular]. HMR_5800, encoded by ENSIPUG00000005481. PMID 14770309, 14770310.
- homoserine [cytosol] + Na+ [extracellular] + serine [extracellular] -> homoserine [extracellular] + Na+ [cytosol] + serine [cytosol]. HMR_5645, encoded by ENSIPUG00000005481 or ENSIPUG00000014258. PMID 14770309, 14770310.
- homoserine [extracellular] + methionine [cytosol] + Na+ [extracellular] -> homoserine [cytosol] + methionine [extracellular] + Na+ [cytosol]. HMR_5801, encoded by ENSIPUG00000005481. PMID 14770309, 14770310.
- homoserine [cytosol] + methionine [extracellular] + Na+ [extracellular] -> homoserine [extracellular] + methionine [cytosol] + Na+ [cytosol]. HMR_5660, encoded by ENSIPUG00000005481 or ENSIPUG00000014258. PMID 14770309, 14770310.
- homoserine [extracellular] + Na+ [extracellular] + tryptophan [cytosol] -> homoserine [cytosol] + Na+ [cytosol] + tryptophan [extracellular]. HMR_5802, encoded by ENSIPUG00000005481. PMID 14770309, 14770310.
- homoserine [cytosol] + Na+ [extracellular] + tryptophan [extracellular] -> homoserine [extracellular] + Na+ [cytosol] + tryptophan [cytosol]. HMR_5675, encoded by ENSIPUG00000005481 or ENSIPUG00000014258. PMID 14770309, 14770310.
- homoserine [extracellular] + Na+ [extracellular] + phenylalanine [cytosol] -> homoserine [cytosol] + Na+ [cytosol] + phenylalanine [extracellular]. HMR_5803, encoded by ENSIPUG00000005481. PMID 14770309, 14770310.
- homoserine [cytosol] + Na+ [extracellular] + phenylalanine [extracellular] -> homoserine [extracellular] + Na+ [cytosol] + phenylalanine [cytosol]. HMR_5690, encoded by ENSIPUG00000005481. PMID 14770309, 14770310.
- homoserine [extracellular] + Na+ [extracellular] + tyrosine [cytosol] -> homoserine [cytosol] + Na+ [cytosol] + tyrosine [extracellular]. HMR_5804, encoded by ENSIPUG00000005481. PMID 14770309, 14770310.
- homoserine [cytosol] + Na+ [extracellular] + tyrosine [extracellular] -> homoserine [extracellular] + Na+ [cytosol] + tyrosine [cytosol]. HMR_5705, encoded by ENSIPUG00000005481. PMID 14770309, 14770310.
- homoserine [extracellular] + leucine [cytosol] + Na+ [extracellular] -> homoserine [cytosol] + leucine [extracellular] + Na+ [cytosol]. HMR_5806, encoded by ENSIPUG00000005481. PMID 14770309, 14770310.
- homoserine [cytosol] + leucine [extracellular] + Na+ [extracellular] -> homoserine [extracellular] + leucine [cytosol] + Na+ [cytosol]. HMR_5735, encoded by ENSIPUG00000005481. PMID 14770309, 14770310.
- homoserine [extracellular] + Na+ [extracellular] + proline [cytosol] -> homoserine [cytosol] + Na+ [cytosol] + proline [extracellular]. HMR_5807, encoded by ENSIPUG00000005481. PMID 14770309, 14770310.
- homoserine [cytosol] + Na+ [extracellular] + proline [extracellular] -> homoserine [extracellular] + Na+ [cytosol] + proline [cytosol]. HMR_5750, encoded by ENSIPUG00000005481. PMID 14770309, 14770310.
- homoserine [extracellular] + Na+ [extracellular] + valine [cytosol] -> homoserine [cytosol] + Na+ [cytosol] + valine [extracellular]. HMR_5809, encoded by ENSIPUG00000005481. PMID 14770309, 14770310.
- homoserine [cytosol] + Na+ [extracellular] + valine [extracellular] -> homoserine [extracellular] + Na+ [cytosol] + valine [cytosol]. HMR_5780, encoded by ENSIPUG00000005481. PMID 14770309, 14770310.
- homoserine [extracellular] + Na+ [extracellular] + threonine [cytosol] -> homoserine [cytosol] + Na+ [cytosol] + threonine [extracellular]. HMR_5810, encoded by ENSIPUG00000005481. PMID 14770309, 14770310.
- homoserine [cytosol] + Na+ [extracellular] + threonine [extracellular] -> homoserine [extracellular] + Na+ [cytosol] + threonine [cytosol]. HMR_5795, encoded by ENSIPUG00000005481. PMID 14770309, 14770310.
- homoserine [extracellular] + isoleucine [cytosol] + Na+ [extracellular] -> homoserine [cytosol] + isoleucine [extracellular] + Na+ [cytosol]. HMR_5811, encoded by ENSIPUG00000005481. PMID 14770309, 14770310.
- homoserine [cytosol] + isoleucine [extracellular] + Na+ [extracellular] -> homoserine [extracellular] + isoleucine [cytosol] + Na+ [cytosol]. HMR_5826, encoded by ENSIPUG00000005481. PMID 14770309, 14770310.
- homoserine [extracellular] + lysine [cytosol] + Na+ [extracellular] -> homoserine [cytosol] + lysine [extracellular] + Na+ [cytosol]. HMR_5897, encoded by ENSIPUG00000005481. PMID 14770309, 14770310.
- homoserine [cytosol] + lysine [extracellular] -> homoserine [extracellular] + lysine [cytosol]. HMR_5921, encoded by ENSIPUG00000005481 and ENSIPUG00000009475 and ENSIPUG00000023696. PMID 14770309, 14770310.
- homoserine [extracellular] + Na+ [extracellular] + ornithine [cytosol] -> homoserine [cytosol] + Na+ [cytosol] + ornithine [extracellular]. HMR_5899, encoded by ENSIPUG00000005481. PMID 14770309, 14770310.
- homoserine [cytosol] + ornithine [extracellular] -> homoserine [extracellular] + ornithine [cytosol]. HMR_5953, encoded by ENSIPUG00000005481 and ENSIPUG00000009475 and ENSIPUG00000023696. PMID 14770309, 14770310.
- histidine [cytosol] + homoserine [extracellular] + Na+ [extracellular] -> histidine [extracellular] + homoserine [cytosol] + Na+ [cytosol]. HMR_5900, encoded by ENSIPUG00000005481. PMID 14770309, 14770310.
- histidine [extracellular] + serine [cytosol] -> histidine [cytosol] + serine [extracellular]. HMR_5958, encoded by ENSIPUG00000005481 and ENSIPUG00000009475 and ENSIPUG00000023696. PMID 14770309, 14770310.
- histidine [cytosol] + Na+ [extracellular] + serine [extracellular] -> histidine [extracellular] + Na+ [cytosol] + serine [cytosol]. HMR_5845, encoded by ENSIPUG00000005481. PMID 14770309, 14770310.
- histidine [extracellular] + methionine [cytosol] -> histidine [cytosol] + methionine [extracellular]. HMR_5959, encoded by ENSIPUG00000005481 and ENSIPUG00000009475 and ENSIPUG00000023696. PMID 14770309, 14770310.
- histidine [cytosol] + methionine [extracellular] + Na+ [extracellular] -> histidine [extracellular] + methionine [cytosol] + Na+ [cytosol]. HMR_5850, encoded by ENSIPUG00000005481. PMID 14770309, 14770310.
- histidine [extracellular] + tryptophan [cytosol] -> histidine [cytosol] + tryptophan [extracellular]. HMR_5960, encoded by ENSIPUG00000005481 and ENSIPUG00000009475 and ENSIPUG00000023696. PMID 14770309, 14770310.
- histidine [cytosol] + Na+ [extracellular] + tryptophan [extracellular] -> histidine [extracellular] + Na+ [cytosol] + tryptophan [cytosol]. HMR_5855, encoded by ENSIPUG00000005481. PMID 14770309, 14770310.
- histidine [extracellular] + phenylalanine [cytosol] -> histidine [cytosol] + phenylalanine [extracellular]. HMR_5961, encoded by ENSIPUG00000005481 and ENSIPUG00000009475 and ENSIPUG00000023696. PMID 14770309, 14770310.
- histidine [cytosol] + Na+ [extracellular] + phenylalanine [extracellular] -> histidine [extracellular] + Na+ [cytosol] + phenylalanine [cytosol]. HMR_5860, encoded by ENSIPUG00000005481. PMID 14770309, 14770310.
- histidine [extracellular] + tyrosine [cytosol] -> histidine [cytosol] + tyrosine [extracellular]. HMR_5962, encoded by ENSIPUG00000005481 and ENSIPUG00000009475 and ENSIPUG00000023696. PMID 14770309, 14770310.
- histidine [cytosol] + Na+ [extracellular] + tyrosine [extracellular] -> histidine [extracellular] + Na+ [cytosol] + tyrosine [cytosol]. HMR_5865, encoded by ENSIPUG00000005481. PMID 14770309, 14770310.
- histidine [extracellular] + leucine [cytosol] -> histidine [cytosol] + leucine [extracellular]. HMR_5964, encoded by ENSIPUG00000005481 and ENSIPUG00000009475 and ENSIPUG00000023696. PMID 14770309, 14770310.
- histidine [cytosol] + leucine [extracellular] + Na+ [extracellular] -> histidine [extracellular] + leucine [cytosol] + Na+ [cytosol]. HMR_5875, encoded by ENSIPUG00000005481. PMID 14770309, 14770310.
- histidine [extracellular] + proline [cytosol] -> histidine [cytosol] + proline [extracellular]. HMR_5965, encoded by ENSIPUG00000005481 and ENSIPUG00000009475 and ENSIPUG00000023696. PMID 14770309, 14770310.
- histidine [cytosol] + Na+ [extracellular] + proline [extracellular] -> histidine [extracellular] + Na+ [cytosol] + proline [cytosol]. HMR_5880, encoded by ENSIPUG00000005481. PMID 14770309, 14770310.
- histidine [extracellular] + valine [cytosol] -> histidine [cytosol] + valine [extracellular]. HMR_5967, encoded by ENSIPUG00000005481 and ENSIPUG00000009475 and ENSIPUG00000023696. PMID 14770309, 14770310.
- histidine [cytosol] + Na+ [extracellular] + valine [extracellular] -> histidine [extracellular] + Na+ [cytosol] + valine [cytosol]. HMR_5890, encoded by ENSIPUG00000005481. PMID 14770309, 14770310.
- histidine [extracellular] + threonine [cytosol] -> histidine [cytosol] + threonine [extracellular]. HMR_5968, encoded by ENSIPUG00000005481 and ENSIPUG00000009475 and ENSIPUG00000023696. PMID 14770309, 14770310.
- histidine [cytosol] + Na+ [extracellular] + threonine [extracellular] -> histidine [extracellular] + Na+ [cytosol] + threonine [cytosol]. HMR_5895, encoded by ENSIPUG00000005481. PMID 14770309, 14770310.
- histidine [extracellular] + homoserine [cytosol] -> histidine [cytosol] + homoserine [extracellular]. HMR_5969, encoded by ENSIPUG00000005481 and ENSIPUG00000009475 and ENSIPUG00000023696. PMID 14770309, 14770310.
- histidine [cytosol] + isoleucine [extracellular] + Na+ [extracellular] -> histidine [extracellular] + isoleucine [cytosol] + Na+ [cytosol]. HMR_5905, encoded by ENSIPUG00000005481. PMID 14770309, 14770310.
- histidine [extracellular] + isoleucine [cytosol] -> histidine [cytosol] + isoleucine [extracellular]. HMR_5970, encoded by ENSIPUG00000005481 and ENSIPUG00000009475 and ENSIPUG00000023696. PMID 14770309, 14770310.
- H+ [cytosol] + histidine [cytosol] + ornithine [mitochondria] -> H+ [mitochondria] + histidine [mitochondria] + ornithine [cytosol]. HMR_6313, encoded by ENSIPUG00000021205 or ENSIPUG00000021236. PMID 14598172.
- histidine [mitochondria] + ornithine [cytosol] + H+ [inner mitochondria] -> H+ [mitochondria] + histidine [cytosol] + ornithine [mitochondria]. HMR_6314, encoded by ENSIPUG00000021205 or ENSIPUG00000021236. PMID 14598172.
- H+ [cytosol] + ornithine [mitochondria] -> H+ [mitochondria] + ornithine [cytosol]. HMR_5105, encoded by ENSIPUG00000021205 or ENSIPUG00000021236. PMID 14598172, 8132483.
- Na+ [extracellular] + ornithine [cytosol] + serine [extracellular] -> Na+ [cytosol] + ornithine [extracellular] + serine [cytosol]. HMR_5844, encoded by ENSIPUG00000005481. PMID 14770309, 14770310.
- ornithine [extracellular] -> ornithine [cytosol]. HMR_5094, encoded by ENSIPUG00000003864 or ENSIPUG00000015906 or ENSIPUG00000021320 or ENSIPUG00000021333 or ENSIPUG00000021711 or ENSIPUG00000024202. PMID 14770310, 11004451, 15465786, 16082501, 17466261, 7718542, 10049700, 10072483, 10391915, 10574970, 11311135, 11389679, 11557028, 11564694, 11742812, 11827462, 12117417, 12824232, 14574404, 7690540, 9751058, 9759917, 12883891, 16288981, 1904693, 4424190, 6432599, 9868191.
- methionine [extracellular] + Na+ [extracellular] + ornithine [cytosol] -> methionine [cytosol] + Na+ [cytosol] + ornithine [extracellular]. HMR_5849, encoded by ENSIPUG00000005481. PMID 14770309, 14770310.
- methionine [cytosol] + valine [extracellular] <-> methionine [extracellular] + valine [cytosol]. HMR_5519, encoded by ENSIPUG00000014258. PMID 14770309, 14770310.
- methionine [cytosol] + threonine [extracellular] <-> methionine [extracellular] + threonine [cytosol]. HMR_5520, encoded by ENSIPUG00000014258. PMID 14770309, 14770310.
- isoleucine [cytosol] + methionine [extracellular] <-> isoleucine [extracellular] + methionine [cytosol]. HMR_5522, encoded by ENSIPUG00000014258. PMID 14770309, 14770310.
- isoleucine [cytosol] <-> isoleucine [extracellular]. HMR_5092, encoded by ((ENSIPUG00000003434 or ENSIPUG00000020895) and ENSIPUG00000006979) or ENSIPUG00000001090 or ENSIPUG00000002628 or ENSIPUG00000003864 or ENSIPUG00000004978 or ENSIPUG00000014203 or ENSIPUG00000014258 or ENSIPUG00000016071 or ENSIPUG00000021320 or ENSIPUG00000021333 or ENSIPUG00000021711 or ENSIPUG00000023155 or ENSIPUG00000024202. PMID 12930836, 16288981, 911815, 10049700, 10574970, 11389679, 11557028, 11564694, 12824232, 14574404.
- isoleucine [extracellular] + Na+ [extracellular] -> isoleucine [cytosol] + Na+ [cytosol]. HMR_5316, encoded by ENSIPUG00000001817 or ENSIPUG00000018332. PMID 12930836, 17322374.
- isoleucine [cytosol] + serine [extracellular] <-> isoleucine [extracellular] + serine [cytosol]. HMR_5511, encoded by ENSIPUG00000014258. PMID 14770309, 14770310.
- isoleucine [cytosol] + tryptophan [extracellular] <-> isoleucine [extracellular] + tryptophan [cytosol]. HMR_5532, encoded by ENSIPUG00000006410 or ENSIPUG00000014258 or ENSIPUG00000017069. PMID 14770309, 14770310.
- isoleucine [cytosol] + phenylalanine [extracellular] <-> isoleucine [extracellular] + phenylalanine [cytosol]. HMR_5541, encoded by ENSIPUG00000006410 or ENSIPUG00000014258 or ENSIPUG00000017069. PMID 14770309, 14770310.
- isoleucine [cytosol] + tyrosine [extracellular] <-> isoleucine [extracellular] + tyrosine [cytosol]. HMR_5549, encoded by ENSIPUG00000014258. PMID 14770309, 14770310.
- isoleucine [cytosol] + leucine [extracellular] <-> isoleucine [extracellular] + leucine [cytosol]. HMR_5562, encoded by ENSIPUG00000014258. PMID 14770309, 14770310.
- isoleucine [cytosol] + proline [extracellular] <-> isoleucine [extracellular] + proline [cytosol]. HMR_5567, encoded by ENSIPUG00000014258. PMID 14770309, 14770310.
- isoleucine [cytosol] + valine [extracellular] <-> isoleucine [extracellular] + valine [cytosol]. HMR_5574, encoded by ENSIPUG00000014258. PMID 14770309, 14770310.
- isoleucine [cytosol] + threonine [extracellular] <-> isoleucine [extracellular] + threonine [cytosol]. HMR_5576, encoded by ENSIPUG00000014258. PMID 14770309, 14770310.
- isoleucine [extracellular] + Na+ [extracellular] + serine [cytosol] -> isoleucine [cytosol] + Na+ [cytosol] + serine [extracellular]. HMR_5815, encoded by ENSIPUG00000005481. PMID 14770309, 14770310.
- isoleucine [cytosol] + Na+ [extracellular] + serine [extracellular] -> isoleucine [extracellular] + Na+ [cytosol] + serine [cytosol]. HMR_5646, encoded by ENSIPUG00000005481 or ENSIPUG00000014258. PMID 14770309, 14770310.
- isoleucine [extracellular] + methionine [cytosol] + Na+ [extracellular] -> isoleucine [cytosol] + methionine [extracellular] + Na+ [cytosol]. HMR_5816, encoded by ENSIPUG00000005481. PMID 14770309, 14770310.
- isoleucine [cytosol] + methionine [extracellular] + Na+ [extracellular] -> isoleucine [extracellular] + methionine [cytosol] + Na+ [cytosol]. HMR_5661, encoded by ENSIPUG00000005481 or ENSIPUG00000014258. PMID 14770309, 14770310.
- isoleucine [extracellular] + Na+ [extracellular] + tryptophan [cytosol] -> isoleucine [cytosol] + Na+ [cytosol] + tryptophan [extracellular]. HMR_5817, encoded by ENSIPUG00000005481. PMID 14770309, 14770310.
- isoleucine [cytosol] + Na+ [extracellular] + tryptophan [extracellular] -> isoleucine [extracellular] + Na+ [cytosol] + tryptophan [cytosol]. HMR_5676, encoded by ENSIPUG00000005481 or ENSIPUG00000014258. PMID 14770309, 14770310.
- isoleucine [extracellular] + Na+ [extracellular] + phenylalanine [cytosol] -> isoleucine [cytosol] + Na+ [cytosol] + phenylalanine [extracellular]. HMR_5818, encoded by ENSIPUG00000005481. PMID 14770309, 14770310.
- isoleucine [cytosol] + Na+ [extracellular] + phenylalanine [extracellular] -> isoleucine [extracellular] + Na+ [cytosol] + phenylalanine [cytosol]. HMR_5691, encoded by ENSIPUG00000005481. PMID 14770309, 14770310.
- isoleucine [extracellular] + Na+ [extracellular] + tyrosine [cytosol] -> isoleucine [cytosol] + Na+ [cytosol] + tyrosine [extracellular]. HMR_5819, encoded by ENSIPUG00000005481. PMID 14770309, 14770310.
- isoleucine [cytosol] + Na+ [extracellular] + tyrosine [extracellular] -> isoleucine [extracellular] + Na+ [cytosol] + tyrosine [cytosol]. HMR_5706, encoded by ENSIPUG00000005481. PMID 14770309, 14770310.
- isoleucine [extracellular] + leucine [cytosol] + Na+ [extracellular] -> isoleucine [cytosol] + leucine [extracellular] + Na+ [cytosol]. HMR_5821, encoded by ENSIPUG00000005481. PMID 14770309, 14770310.
- isoleucine [cytosol] + leucine [extracellular] + Na+ [extracellular] -> isoleucine [extracellular] + leucine [cytosol] + Na+ [cytosol]. HMR_5736, encoded by ENSIPUG00000005481. PMID 14770309, 14770310.
- isoleucine [extracellular] + Na+ [extracellular] + proline [cytosol] -> isoleucine [cytosol] + Na+ [cytosol] + proline [extracellular]. HMR_5822, encoded by ENSIPUG00000005481. PMID 14770309, 14770310.
- isoleucine [cytosol] + Na+ [extracellular] + proline [extracellular] -> isoleucine [extracellular] + Na+ [cytosol] + proline [cytosol]. HMR_5751, encoded by ENSIPUG00000005481. PMID 14770309, 14770310.
- isoleucine [extracellular] + Na+ [extracellular] + valine [cytosol] -> isoleucine [cytosol] + Na+ [cytosol] + valine [extracellular]. HMR_5824, encoded by ENSIPUG00000005481. PMID 14770309, 14770310.
- isoleucine [cytosol] + Na+ [extracellular] + valine [extracellular] -> isoleucine [extracellular] + Na+ [cytosol] + valine [cytosol]. HMR_5781, encoded by ENSIPUG00000005481. PMID 14770309, 14770310.
- isoleucine [extracellular] + Na+ [extracellular] + threonine [cytosol] -> isoleucine [cytosol] + Na+ [cytosol] + threonine [extracellular]. HMR_5825, encoded by ENSIPUG00000005481. PMID 14770309, 14770310.
- isoleucine [cytosol] + Na+ [extracellular] + threonine [extracellular] -> isoleucine [extracellular] + Na+ [cytosol] + threonine [cytosol]. HMR_5796, encoded by ENSIPUG00000005481. PMID 14770309, 14770310.
- isoleucine [extracellular] + lysine [cytosol] + Na+ [extracellular] -> isoleucine [cytosol] + lysine [extracellular] + Na+ [cytosol]. HMR_5902, encoded by ENSIPUG00000005481. PMID 14770309, 14770310.
- isoleucine [cytosol] + lysine [extracellular] -> isoleucine [extracellular] + lysine [cytosol]. HMR_5922, encoded by ENSIPUG00000005481 and ENSIPUG00000009475 and ENSIPUG00000023696. PMID 14770309, 14770310.
- isoleucine [extracellular] + Na+ [extracellular] + ornithine [cytosol] -> isoleucine [cytosol] + Na+ [cytosol] + ornithine [extracellular]. HMR_5904, encoded by ENSIPUG00000005481. PMID 14770309, 14770310.
- isoleucine [cytosol] + ornithine [extracellular] -> isoleucine [extracellular] + ornithine [cytosol]. HMR_5954, encoded by ENSIPUG00000005481 and ENSIPUG00000009475 and ENSIPUG00000023696. PMID 14770309, 14770310.
- chloride [extracellular] + isoleucine [extracellular] + 2 Na+ [extracellular] -> chloride [cytosol] + isoleucine [cytosol] + 2 Na+ [cytosol]. HMR_9594, encoded by ENSIPUG00000002198.
- isoleucine [cytosol] + H+ [inner mitochondria] -> H+ [mitochondria] + isoleucine [mitochondria]. HMR_5107, no gene assigned.
- isoleucine [cytosol] <-> isoleucine [mitochondria]. Transport of Isoleucine, Mitochondrial (EC 1.1.1.42), no gene assigned. PMID 11004451.
- chloride [extracellular] + isoleucine [extracellular] + Na+ [extracellular] -> chloride [cytosol] + isoleucine [cytosol] + Na+ [cytosol]. Iso-Leucine Transport by B0At3, encoded by (ENSIPUG00000001855 or ENSIPUG00000022540) and ENSIPUG00000002753.
- Na+ [extracellular] + ornithine [cytosol] + tryptophan [extracellular] -> Na+ [cytosol] + ornithine [extracellular] + tryptophan [cytosol]. HMR_5854, encoded by ENSIPUG00000005481. PMID 14770309, 14770310.
- ornithine [extracellular] + serine [cytosol] -> ornithine [cytosol] + serine [extracellular]. HMR_5942, encoded by ENSIPUG00000005481 and ENSIPUG00000009475 and ENSIPUG00000023696. PMID 14770309, 14770310.
- Na+ [extracellular] + ornithine [cytosol] + phenylalanine [extracellular] -> Na+ [cytosol] + ornithine [extracellular] + phenylalanine [cytosol]. HMR_5859, encoded by ENSIPUG00000005481. PMID 14770309, 14770310.
- methionine [cytosol] + ornithine [extracellular] -> methionine [extracellular] + ornithine [cytosol]. HMR_5943, encoded by ENSIPUG00000005481 and ENSIPUG00000009475 and ENSIPUG00000023696. PMID 14770309, 14770310.
- methionine [extracellular] + Na+ [extracellular] + serine [cytosol] -> methionine [cytosol] + Na+ [cytosol] + serine [extracellular]. HMR_5650, encoded by ENSIPUG00000005481 or ENSIPUG00000014258. PMID 14770309, 14770310.
- methionine [cytosol] + Na+ [extracellular] + serine [extracellular] -> methionine [extracellular] + Na+ [cytosol] + serine [cytosol]. HMR_5635, encoded by ENSIPUG00000005481 or ENSIPUG00000014258. PMID 14770309, 14770310.
- methionine [extracellular] + Na+ [extracellular] + tryptophan [cytosol] -> methionine [cytosol] + Na+ [cytosol] + tryptophan [extracellular]. HMR_5651, encoded by ENSIPUG00000005481 or ENSIPUG00000014258. PMID 14770309, 14770310.
- methionine [cytosol] + Na+ [extracellular] + tryptophan [extracellular] -> methionine [extracellular] + Na+ [cytosol] + tryptophan [cytosol]. HMR_5666, encoded by ENSIPUG00000005481 or ENSIPUG00000014258. PMID 14770309, 14770310.
- methionine [extracellular] + Na+ [extracellular] + phenylalanine [cytosol] -> methionine [cytosol] + Na+ [cytosol] + phenylalanine [extracellular]. HMR_5652, encoded by ENSIPUG00000005481 or ENSIPUG00000014258. PMID 14770309, 14770310.
- methionine [cytosol] + Na+ [extracellular] + phenylalanine [extracellular] -> methionine [extracellular] + Na+ [cytosol] + phenylalanine [cytosol]. HMR_5681, encoded by ENSIPUG00000005481. PMID 14770309, 14770310.
- methionine [extracellular] + Na+ [extracellular] + tyrosine [cytosol] -> methionine [cytosol] + Na+ [cytosol] + tyrosine [extracellular]. HMR_5653, encoded by ENSIPUG00000005481 or ENSIPUG00000014258. PMID 14770309, 14770310.
- methionine [cytosol] + Na+ [extracellular] + tyrosine [extracellular] -> methionine [extracellular] + Na+ [cytosol] + tyrosine [cytosol]. HMR_5696, encoded by ENSIPUG00000005481. PMID 14770309, 14770310.
- leucine [cytosol] + methionine [extracellular] + Na+ [extracellular] -> leucine [extracellular] + methionine [cytosol] + Na+ [cytosol]. HMR_5655, encoded by ENSIPUG00000005481 or ENSIPUG00000014258. PMID 14770309, 14770310.
- leucine [extracellular] + Na+ [extracellular] + serine [cytosol] -> leucine [cytosol] + Na+ [cytosol] + serine [extracellular]. HMR_5725, encoded by ENSIPUG00000005481. PMID 14770309, 14770310.
- leucine [cytosol] + Na+ [extracellular] + serine [extracellular] -> leucine [extracellular] + Na+ [cytosol] + serine [cytosol]. HMR_5640, encoded by ENSIPUG00000005481 or ENSIPUG00000014258. PMID 14770309, 14770310.
- leucine [extracellular] + methionine [cytosol] + Na+ [extracellular] -> leucine [cytosol] + methionine [extracellular] + Na+ [cytosol]. HMR_5726, encoded by ENSIPUG00000005481. PMID 14770309, 14770310.
- leucine [cytosol] + Na+ [extracellular] + tryptophan [extracellular] -> leucine [extracellular] + Na+ [cytosol] + tryptophan [cytosol]. HMR_5670, encoded by ENSIPUG00000005481 or ENSIPUG00000014258. PMID 14770309, 14770310.
- leucine [extracellular] + Na+ [extracellular] + tryptophan [cytosol] -> leucine [cytosol] + Na+ [cytosol] + tryptophan [extracellular]. HMR_5727, encoded by ENSIPUG00000005481. PMID 14770309, 14770310.
- leucine [cytosol] + Na+ [extracellular] + phenylalanine [extracellular] -> leucine [extracellular] + Na+ [cytosol] + phenylalanine [cytosol]. HMR_5685, encoded by ENSIPUG00000005481. PMID 14770309, 14770310.
- leucine [extracellular] + Na+ [extracellular] + phenylalanine [cytosol] -> leucine [cytosol] + Na+ [cytosol] + phenylalanine [extracellular]. HMR_5728, encoded by ENSIPUG00000005481. PMID 14770309, 14770310.
- leucine [cytosol] + Na+ [extracellular] + tyrosine [extracellular] -> leucine [extracellular] + Na+ [cytosol] + tyrosine [cytosol]. HMR_5700, encoded by ENSIPUG00000005481. PMID 14770309, 14770310.
- leucine [extracellular] + Na+ [extracellular] + tyrosine [cytosol] -> leucine [cytosol] + Na+ [cytosol] + tyrosine [extracellular]. HMR_5729, encoded by ENSIPUG00000005481. PMID 14770309, 14770310.
- leucine [cytosol] + Na+ [extracellular] + proline [extracellular] -> leucine [extracellular] + Na+ [cytosol] + proline [cytosol]. HMR_5746, encoded by ENSIPUG00000005481. PMID 14770309, 14770310.
- leucine [extracellular] + Na+ [extracellular] + proline [cytosol] -> leucine [cytosol] + Na+ [cytosol] + proline [extracellular]. HMR_5731, encoded by ENSIPUG00000005481. PMID 14770309, 14770310.
- leucine [cytosol] + Na+ [extracellular] + valine [extracellular] -> leucine [extracellular] + Na+ [cytosol] + valine [cytosol]. HMR_5776, encoded by ENSIPUG00000005481. PMID 14770309, 14770310.
- leucine [extracellular] + Na+ [extracellular] + valine [cytosol] -> leucine [cytosol] + Na+ [cytosol] + valine [extracellular]. HMR_5733, encoded by ENSIPUG00000005481. PMID 14770309, 14770310.
- leucine [cytosol] + Na+ [extracellular] + threonine [extracellular] -> leucine [extracellular] + Na+ [cytosol] + threonine [cytosol]. HMR_5791, encoded by ENSIPUG00000005481. PMID 14770309, 14770310.
- leucine [extracellular] + Na+ [extracellular] + threonine [cytosol] -> leucine [cytosol] + Na+ [cytosol] + threonine [extracellular]. HMR_5734, encoded by ENSIPUG00000005481. PMID 14770309, 14770310.
- leucine [cytosol] + lysine [extracellular] -> leucine [extracellular] + lysine [cytosol]. HMR_5916, encoded by ENSIPUG00000005481 and ENSIPUG00000009475 and ENSIPUG00000023696. PMID 14770309, 14770310.
- leucine [extracellular] + lysine [cytosol] + Na+ [extracellular] -> leucine [cytosol] + lysine [extracellular] + Na+ [cytosol]. HMR_5872, encoded by ENSIPUG00000005481. PMID 14770309, 14770310.
- leucine [cytosol] + ornithine [extracellular] -> leucine [extracellular] + ornithine [cytosol]. HMR_5948, encoded by ENSIPUG00000005481 and ENSIPUG00000009475 and ENSIPUG00000023696. PMID 14770309, 14770310.
- leucine [extracellular] + Na+ [extracellular] + ornithine [cytosol] -> leucine [cytosol] + Na+ [cytosol] + ornithine [extracellular]. HMR_5874, encoded by ENSIPUG00000005481. PMID 14770309, 14770310.
- leucine [cytosol] + H+ [inner mitochondria] -> H+ [mitochondria] + leucine [mitochondria]. HMR_5109, no gene assigned.
- leucine [cytosol] <-> leucine [mitochondria]. Transport of L-Leucine, Mitochondrial (EC 1.1.1.28), no gene assigned. PMID 11004451.
- L-dopa [extracellular] + leucine [cytosol] -> L-dopa [cytosol] + leucine [extracellular]. Transport of 3, 4-Dihydroxy-L-Phenylalanine by Lat1 in Association with 4F2Hc, Across the Apical Surface of the Membranes, encoded by (ENSIPUG00000003434 or ENSIPUG00000020895) and ENSIPUG00000014258. PMID 19035290, 12634921, 11901210.
- L-dopa [cytosol] <-> L-dopa [extracellular]. HMR_8081, encoded by ENSIPUG00000016216.
- chloride [extracellular] + leucine [extracellular] + 2 Na+ [extracellular] -> chloride [cytosol] + leucine [cytosol] + 2 Na+ [cytosol]. HMR_9595, encoded by ENSIPUG00000002198.
- cystine [extracellular] + leucine [cytosol] -> cystine [cytosol] + leucine [extracellular]. Transport of L-Cystine in Exchange of L-Leucine by B0, +At Transporter, encoded by ENSIPUG00000009475 and ENSIPUG00000023696. PMID 10958334, 19184091, 18195088, 11546643.
- leucine [cytosol] + kynurenine [extracellular] <-> kynurenine [cytosol] + leucine [extracellular]. Transport of L-Kynurenine (EC 5.1.3.1), encoded by ENSIPUG00000014203 or ENSIPUG00000016071.
- kynurenine [extracellular] <-> kynurenine [cytosol]. Transport of L-Kynurenine, encoded by ENSIPUG00000004978 or ENSIPUG00000014203 or ENSIPUG00000016071 or ENSIPUG00000023155.
- phenylalanine [cytosol] + kynurenine [extracellular] <-> kynurenine [cytosol] + phenylalanine [extracellular]. Transport of L-Kynurenine, encoded by ENSIPUG00000006979.
- phenylalanine [cytosol] <-> phenylalanine [extracellular]. HMR_5082, encoded by ((ENSIPUG00000003434 or ENSIPUG00000020895) and ENSIPUG00000006979) or ENSIPUG00000001090 or ENSIPUG00000002628 or ENSIPUG00000003864 or ENSIPUG00000004978 or ENSIPUG00000014203 or ENSIPUG00000014258 or ENSIPUG00000016071 or ENSIPUG00000016216 or ENSIPUG00000021320 or ENSIPUG00000021333 or ENSIPUG00000021711 or ENSIPUG00000023155 or ENSIPUG00000024202. PMID 12930836, 16288981, 911815, 10049700, 10574970, 11389679, 11557028, 11564694, 12824232, 14574404.
- Na+ [extracellular] + phenylalanine [extracellular] -> Na+ [cytosol] + phenylalanine [cytosol]. HMR_5319, encoded by ENSIPUG00000001817 or ENSIPUG00000003864 or ENSIPUG00000015906 or ENSIPUG00000015924 or ENSIPUG00000021320 or ENSIPUG00000021333 or ENSIPUG00000021711 or ENSIPUG00000024202.
- phenylalanine [cytosol] + serine [extracellular] <-> phenylalanine [extracellular] + serine [cytosol]. HMR_5502, encoded by ENSIPUG00000014258. PMID 14770309, 14770310.
- phenylalanine [cytosol] + tryptophan [extracellular] <-> phenylalanine [extracellular] + tryptophan [cytosol]. HMR_5523, encoded by ENSIPUG00000014258. PMID 14770309, 14770310.
- phenylalanine [cytosol] + tyrosine [extracellular] <-> phenylalanine [extracellular] + tyrosine [cytosol]. HMR_5533, encoded by ENSIPUG00000006410 or ENSIPUG00000014258 or ENSIPUG00000017069. PMID 14770309, 14770310.
- phenylalanine [cytosol] + proline [extracellular] <-> phenylalanine [extracellular] + proline [cytosol]. HMR_5536, encoded by ENSIPUG00000006410 or ENSIPUG00000014258 or ENSIPUG00000017069. PMID 14770309, 14770310.
- phenylalanine [cytosol] + valine [extracellular] <-> phenylalanine [extracellular] + valine [cytosol]. HMR_5538, encoded by ENSIPUG00000006410 or ENSIPUG00000014258 or ENSIPUG00000017069. PMID 14770309, 14770310.
- phenylalanine [cytosol] + threonine [extracellular] <-> phenylalanine [extracellular] + threonine [cytosol]. HMR_5539, encoded by ENSIPUG00000006410 or ENSIPUG00000014258 or ENSIPUG00000017069. PMID 14770309, 14770310.
- Na+ [extracellular] + phenylalanine [extracellular] + serine [cytosol] -> Na+ [cytosol] + phenylalanine [cytosol] + serine [extracellular]. HMR_5680, encoded by ENSIPUG00000005481. PMID 14770309, 14770310.
- Na+ [extracellular] + phenylalanine [cytosol] + serine [extracellular] -> Na+ [cytosol] + phenylalanine [extracellular] + serine [cytosol]. HMR_5637, encoded by ENSIPUG00000005481 or ENSIPUG00000014258. PMID 14770309, 14770310.
- Na+ [extracellular] + phenylalanine [extracellular] + tryptophan [cytosol] -> Na+ [cytosol] + phenylalanine [cytosol] + tryptophan [extracellular]. HMR_5682, encoded by ENSIPUG00000005481. PMID 14770309, 14770310.
- Na+ [extracellular] + phenylalanine [cytosol] + tryptophan [extracellular] -> Na+ [cytosol] + phenylalanine [extracellular] + tryptophan [cytosol]. HMR_5667, encoded by ENSIPUG00000005481 or ENSIPUG00000014258. PMID 14770309, 14770310.
- Na+ [extracellular] + phenylalanine [extracellular] + tyrosine [cytosol] -> Na+ [cytosol] + phenylalanine [cytosol] + tyrosine [extracellular]. HMR_5683, encoded by ENSIPUG00000005481. PMID 14770309, 14770310.
- Na+ [extracellular] + phenylalanine [cytosol] + tyrosine [extracellular] -> Na+ [cytosol] + phenylalanine [extracellular] + tyrosine [cytosol]. HMR_5698, encoded by ENSIPUG00000005481. PMID 14770309, 14770310.
- Na+ [extracellular] + phenylalanine [extracellular] + proline [cytosol] -> Na+ [cytosol] + phenylalanine [cytosol] + proline [extracellular]. HMR_5686, encoded by ENSIPUG00000005481. PMID 14770309, 14770310.
- Na+ [extracellular] + phenylalanine [cytosol] + proline [extracellular] -> Na+ [cytosol] + phenylalanine [extracellular] + proline [cytosol]. HMR_5743, encoded by ENSIPUG00000005481. PMID 14770309, 14770310.
- Na+ [extracellular] + phenylalanine [extracellular] + valine [cytosol] -> Na+ [cytosol] + phenylalanine [cytosol] + valine [extracellular]. HMR_5688, encoded by ENSIPUG00000005481. PMID 14770309, 14770310.
- Na+ [extracellular] + phenylalanine [cytosol] + valine [extracellular] -> Na+ [cytosol] + phenylalanine [extracellular] + valine [cytosol]. HMR_5773, encoded by ENSIPUG00000005481. PMID 14770309, 14770310.
- Na+ [extracellular] + phenylalanine [extracellular] + threonine [cytosol] -> Na+ [cytosol] + phenylalanine [cytosol] + threonine [extracellular]. HMR_5689, encoded by ENSIPUG00000005481. PMID 14770309, 14770310.